Trehalose biosynthesis in Mucilaginibacter hurinus

Class: Glycan biosynthesis. Proteins placed by automatic annotation (unreviewed entries).

Other members. Genes: treZ (DJ568_08975, A0A367GP97)
